EMBL GEMs Sedimenticola thiotaurini SIP G1, a genome-scale metabolic model of Sedimenticola thiotaurini SIP G1: subsystems with one or two reactions
The model file names no subsystems; reactions are grouped by the subsystem or pathway that their identifiers have in BiGG, VMH, KEGG or MetaCyc, so a group may be only a fragment of its pathway.

Ubiquinone and other terpenoid-quinone biosynthesis
1. 2 succinyl 6 hydroxy 2 4 cyclohexadiene 1 carboxylate synthase (2S6HCCi), EC 2.2.1.9, 2.5.1.64, 4.1.1.71
   2-Oxoglutarate + H+ + Isochorismate => 2-Succinyl-6-hydroxy-2,4-cyclohexadiene-1-carboxylate + CO2 + Pyruvate  (cytosol)
   Genes: WP_046859709.1

Benzoate degradation
1. 3-oxoadipyl-CoA thiolase (3OXCOAT), EC 2.3.1.174
   CoA + 3-Oxoadipyl-CoA => Acetyl-CoA + Succinyl-CoA  (cytosol)
   Genes: WP_046859625.1 or WP_046861196.1

Aminosugars metabolism
1. Phosphoacetylglucosamine mutase (ACGAMPM), EC 5.4.2.3
   N-Acetyl-D-glucosamine 6-phosphate <=> N-Acetyl-D-glucosamine 1-phosphate  (cytosol)

Propanoate metabolism
1. Acetyl-CoA synthase (propionate) (ACS2), EC 6.2.1.17
   ATP + CoA + Propionate (n-C3:0) => AMP + Propanoyl-CoA + Diphosphate  (cytosol)
   Genes: WP_046858398.1 or WP_046860142.1 or WP_046860666.1 or WP_052760960.1
2. (S)-Methylmalonate semialdehyde:NAD+ oxidoreductase (CoA-propanoylating) (MMTSAO), EC 1.2.1.27
   CoA + NAD+ + (S)-Methylmalonate semialdehyde => CO2 + NADH + Propanoyl-CoA  (cytosol)
   Genes: WP_046858430.1

Nucleotides and nucleic acids
1. Deoxycytidine kinase (ADADir), EC 2.7.1.145, 2.7.1.213, 2.7.1.74
   ATP + Deoxycytidine => ADP + DCMP + H+  (cytosol)
2. Deoxyinosine kinase (DINSK)
   ATP + Deoxyinosine => ADP + DIMP  (cytosol)
   Genes: WP_046858314.1

Purine synthesis
1. Adenosine kinase (ADNK3)
   Adenosine + GTP => AMP + GDP + H+  (cytosol)
   Genes: WP_046860217.1
2. Adenosine kinase (ADNK4)
   Adenosine + DGTP => AMP + DGDP + H+  (cytosol)
   Genes: WP_046860217.1

Thiamine metabolism
1. 4 amino 5 hydroxymethyl 2 methylpyrimidine synthetase (AHMMPS)
   5-amino-1-(5-phospho-D-ribosyl)imidazole + 2 H+ => 4-Amino-5-hydroxymethyl-2-methylpyrimidine + Glycolaldehyde + Phosphate  (cytosol)

IMP Biosynthesis
1. Phosphoribosylaminoimidazole carboxylase (AIRCr), EC 4.1.1.21
   5-amino-1-(5-phospho-D-ribosyl)imidazole + CO2 <=> 5-amino-1-(5-phospho-D-ribosyl)imidazole-4-carboxylate + H+  (cytosol)
   Genes: WP_046859969.1

TCA cycle
1. Pyruvate dehydrogenase (dihydrolipoamide dehydrogenase) reversible (PDHcr), EC 1.8.1.4
   NAD+ + Dihydrolipoamide => H+ + NADH + Lipoamide  (cytosol)
   Genes: WP_046858311.1
2. Oxoglutarate dehydrogenase (lipoamide) (AKGDa), EC 1.2.4.2
   2-Oxoglutarate + H+ + Lipoamide <=> CO2 + S Succinyldihydrolipoamide  (cytosol)
   Genes: WP_046859225.1

Stickland Reaction
1. D-alanine transaminase (ALATA_D), EC 2.6.1.21
   2-Oxoglutarate + D-Alanine <=> D-Glutamate + Pyruvate  (cytosol)
   Genes: WP_046857990.1

Glycerolipid metabolism
1. Alcohol dehydrogenase  glycerol  NADP (ALCD19y), EC 1.1.1.72
   D-Glyceraldehyde + H+ + NADPH => Glycerol + NADP+  (cytosol)
   Genes: WP_046860773.1 or WP_082116967.1

Tryptophan metabolism
1. Aldehyde dehydrogenase (indole-3-acetaldehyde, NAD) (ALDD20x), EC 1.2.1.3
   H2O + NAD+ + Indole 3 acetaldehyde => 2 H+ + NADH + Indole 3 acetate  (cytosol)
2. Tryptophan transaminase (TRPTA), EC 2.6.1.27
   2-Oxoglutarate + L-Tryptophan <=> L-Glutamate + Indolepyruvate  (cytosol)
   Genes: WP_046858289.1 or WP_046859161.1

beta-Alanine metabolism
1. B alanine pyruvate aminotransferase (APATr), EC 2.6.1.18
   Beta-Alanine + Pyruvate <=> L-Alanine + Malonate semialdehyde  (cytosol)

Sulfur metabolism
1. Adenosine 5'-phosphosulfate reductase; (APSR), EC 1.8.4.10
   Adenosine 5'-phosphosulfate + Reduced thioredoxin => AMP + 2 H+ + Sulfite + Oxidized thioredoxin  (cytosol)
   Genes: WP_046859100.1

Alternate Carbon and Nitrogen source, Amines and Polyamines Metabolism
1. Betaine-aldehyde dehydrogenase (BETALDHy), EC 1.2.1.8
   Betaine aldehyde + H2O + NADP+ => Glycine betaine + 2 H+ + NADPH  (cytosol)
2. CHOLINE-SULFATASE-RXN (CHOLSH), EC 3.1.6.6
   H2O + Choline sulfate => Choline + H+ + Sulfate  (cytosol)
   Genes: WP_046858726.1

Other Amino Acid Metabolism
1. Choline dehydrogenase (CHOLD), EC 1.1.1.1
   Choline + NAD+ => Betaine aldehyde + H+ + NADH  (cytosol)
   Genes: WP_046858439.1
2. G glutamyltransferase (GTMLT), EC 2.3.2.2
   L-Alanine + Reduced glutathione => Cys-Gly + 5 L Glutamyl L alanine  (cytosol)

Transport, ABC system
1. Choline sulfate ABC transporter (CHOLSabc)
   ATP [cytosol] + H2O [cytosol] + Choline sulfate [periplasm] => ADP [cytosol] + H+ [cytosol] + Phosphate [cytosol] + Choline sulfate [cytosol]
2. Urea transport via ABC system (periplasm) (UREAabcpp)
   ATP [cytosol] + H2O [cytosol] + Urea [periplasm] => ADP [cytosol] + H+ [cytosol] + Phosphate [cytosol] + Urea [cytosol]
   Genes: WP_046857996.1 and WP_046857997.1 and WP_046857998.1 and WP_046857999.1 and WP_046858000.1

Nucleotide Metabolism
1. CMP deaminase (CMPDAi), EC 3.5.4.12
   CMP + H+ + H2O => Ammonium + UMP  (cytosol)
   Genes: WP_063370455.1

Phenylacetyl-CoA pathway
1. 1,2-Dihydroxy-1,2-dihydrophenylacetyl-CoA Hydratase/Isomerase/Ketothiolase complex (DHPACCOAHIT)
   CoA + 2 H2O + 1,2-Dihydroxy-1,2-dihydrophenylacetyl-CoA => (3S)-3-Hydroxyadipyl-CoA + Acetyl-CoA + H+ + H2  (cytosol)
   Genes: WP_046859601.1 and WP_046859603.1 and WP_046861196.1

Riboflavin metabolism
1. GTP cyclohydrolase II (GTPCII)
   GTP + 3 H2O => Formate + 2 H+ + Diphosphate + 2 5 Diamino 6 hydroxy 4 5 phosphoribosylamino pyrimidine  (cytosol)
   Genes: WP_046860662.1
2. Diaminohydroxyphosphoribosylaminopyrimidine deaminase (DHPPDA)
   H+ + H2O + 2 5 Diamino 6 hydroxy 4 5 phosphoribosylamino pyrimidine => 5-Amino-6-(5'-phosphoribosylamino)uracil + Ammonium  (cytosol)
   Genes: WP_046860660.1

Fatty acid synthesis
1. Fatty acid biosynthesis (n-C20:0) (FASC200ACP)
   3 H+ + Malonyl-[acyl-carrier protein] + 2 NADPH + Octadecanoyl-ACP (n-C18:0ACP) => Acyl carrier protein + CO2 + H2O + 2 NADP+ + Eicosanoyl-ACP (n-C20:0)  (cytosol)

Fructose and mannose metabolism
1. D Fructose 1 phosphate D glyceraldehyde 3 phosphate lyase (FBA2), EC 4.1.2.13
   D-Fructose 1-phosphate <=> Dihydroxyacetone phosphate + D-Glyceraldehyde  (cytosol)
2. Mannose 1 phosphate guanylyltransferase (MAN1PT), EC 2.7.7.13
   GTP + H+ + D-Mannose 1-phosphate => GDP-D-mannose + Diphosphate  (cytosol)
   Genes: WP_046861248.1

Methane metabolism
1. Formate dehydrogenase (FDH), EC 1.2.1.2
   Formate + NAD+ => CO2 + NADH  (cytosol)
   Genes: (WP_046858186.1 and WP_082117062.1) or (WP_046859068.1 and WP_046859069.1 and WP_046859070.1 and WP_046859071.1)

Wood Ljungadhl Pathway
1. Formate Dehydrogenase(Ferredoxin dependent) (FDH7)
   CO2 + H+ + Ferredoxin (reduced form 4:2) => Formate + Ferredoxin (oxidized form 4:2)  (cytosol)
   Genes: WP_046858186.1

Carbohydrates and related molecules
1. FORAMD, EC 3.5.1.49
   H2O + Formamide => Formate + Ammonium  (cytosol)
   Genes: WP_046858427.1
2. Methyl cis aconitase (MCA)
   2-Methylcitrate <=> Methylisocitrate  (cytosol)

Central Metabolism
1. Glycerol-3-phosphate dehydrogenase (FAD) (G3PD), EC 1.1.99.5
   FAD + Glycerol 3-phosphate => Dihydroxyacetone phosphate + FADH2  (cytosol)
   Genes: WP_046858666.1
2. Pyruvate synthase (POR)
   CoA + Pyruvate + Ferredoxin (oxidized form 4:2) => Acetyl-CoA + CO2 + H+ + Ferredoxin (reduced form 4:2)  (cytosol)
   Genes: WP_046860429.1

Putative Transporters
1. D-glucarate transport via proton symport, reversible (GLCRt2r)
   D-Glucarate [extracellular space] + H+ [extracellular space] <=> D-Glucarate [cytosol] + H+ [cytosol]
   Genes: WP_046859032.1
2. 3-phenylpropionate transport via proton symport, reversible (PPPNt2r)
   H+ [extracellular space] + Phenylpropanoate [extracellular space] <=> H+ [cytosol] + Phenylpropanoate [cytosol]
   Genes: WP_046859255.1

Glyoxylate Metabolism
1. Glycolate dehydrogenase (NAD) (GLYCLTDx), EC 1.1.1.79
   Glyoxylate + H+ + NADH => Glycolate + NAD+  (cytosol)
   Genes: WP_046858424.1
2. Glycolate dehydrogenase (NADP) (GLYCLTDy), EC 1.1.1.79
   Glyoxylate + H+ + NADPH => Glycolate + NADP+  (cytosol)
   Genes: WP_046858424.1

Glyoxylate and dicarboxylate metabolism
1. Glycolate oxidase (GLYCTO1), EC 1.1.3.15
   Glycolate + O2 => Glyoxylate + Hydrogen peroxide  (cytosol)
   Genes: WP_046860185.1 or (WP_046859928.1 and WP_046859929.1 and WP_046859930.1)
2. Serine-glyoxilate aminotransferase (SPT_syn), EC 2.6.1.45
   Glyoxylate + L-Serine <=> Glycine + Hydroxypyruvate  (cytosol)

Calvin cycle/Pentose phosphate pathway
1. Glyoxalase I; Ni-dependent (GLYOX_1), EC 4.4.1.5
   (R)-S-Lactoylglutathione <=> Reduced glutathione + Methylglyoxal  (cytosol)
   Genes: WP_082117134.1

Glutathione metabolism
1. Glutathione hydralase (periplasmic) (GTHRDH_syn), EC 3.4.19, 3.4.19.13
   Reduced glutathione + H2O => Cys-Gly + L-Glutamate  (cytosol)
   Genes: WP_046859895.1
2. 5-Oxoproline amidohydrolase (ATP-hydrolysing) (ir) (OPAH), EC 3.5.2.9
   ATP + 2 H2O + 5-Oxoproline => ADP + L-Glutamate + H+ + Phosphate  (cytosol)
   Genes: WP_046857966.1

Butanoate metabolism
1. HCO3 equilibration reaction (HCO3E), EC 4.2.1.1
   CO2 + H2O <=> H+ + Bicarbonate  (cytosol)
   Genes: WP_046858090.1 or WP_046859093.1 or WP_046860148.1 (can also be spontaneous)

Tyrosine metabolism
1. 2-hydroxyhepta-2,4-diene-1,7-dioate isomerase (HHDDI)
   2-Hydroxyhepta-2-4-dienedioate <=> 2-Oxohept-3-ene-1,7-dioate  (cytosol)
   Genes: WP_046858917.1

Terpenoid backbone biosynthesis
1. Hydroxymethylglutaryl-CoA lyase (HMGL), EC 4.1.3.4
   Hydroxymethylglutaryl CoA => Acetoacetate + Acetyl-CoA  (cytosol)
   Genes: WP_046858352.1

Polyprenyl Metabolism
1. 2C-methyl-D-erythritol 2,4 cyclodiphosphate dehydratase (MECDPDH)
   2-C-methyl-D-erythritol 2,4-cyclodiphosphate + H+ => 1-hydroxy-2-methyl-2-(E)-butenyl 4-diphosphate + H2O  (cytosol)
   Genes: WP_046860509.1

1 2 Propanediol Catabolism
1. Methylmalonate-semialdehyde dehydrogenase (propanol) (MMSAD2), EC 1.2.1.87
   CoA + NAD+ + Propanal <=> H+ + NADH + Propanoyl-CoA  (cytosol)
   Genes: WP_046858430.1 or WP_046860970.1

Inositol Metabolism
1. Methylmalonate-semialdehyde dehydrogenase (malonic semialdehyde) (MMSAD3), EC 1.2.1.27
   CoA + Malonate semialdehyde + NAD+ => Acetyl-CoA + CO2 + NADH  (cytosol)
   Genes: WP_046858430.1

Channel-type facilitator
1. Nitrite transport, extracellular (NARK)
   Nitrite [cytosol] => Nitrite [extracellular space]
   Genes: WP_046858847.1

Other
1. Ammomnium proton dissociation (NH3c)
   H+ + Ammonia <=> Ammonium  (cytosol)
   Genes: none (spontaneous)

Biomass and maintenance functions
1. Nucleoside-triphosphatase (ATP) (NTP1), EC 3.6.4.9
   ATP + H2O => ADP + H+ + Phosphate  (cytosol)
   Genes: WP_046858795.1 or WP_046858816.1 or WP_046859285.1 or WP_046859340.1
2. ATP maintenance requirement (ATPM), EC 3.6.1.15, 3.6.1.3, 3.6.1.5
   ATP + H2O => ADP + H+ + Phosphate  (cytosol)
   Genes: none (spontaneous)

Nitrite metabolism
1. NTRARz
   Nitrate + Reduced thioredoxin => H2O + Nitrite + Oxidized thioredoxin  (cytosol)
   Genes: WP_046858580.1

Gluconeogenesis
1. Pyruvate dehydrogenase (lipoamide) (PDHa), EC 1.2.4.1
   H+ + Pyruvate + Lipoamide => CO2 + S-Acetyldihydrolipoamide  (cytosol)
   Genes: WP_046860503.1
2. Pyruvate dehydrogenase (dihydrolipoamide) reversible (PDHbr), EC 2.3.1.12
   CoA + S-Acetyldihydrolipoamide <=> Acetyl-CoA + Dihydrolipoamide  (cytosol)
   Genes: WP_046860504.1

Phenylalanine metabolism
1. Phenylacetyl-CoA oxygenase/reductase (PHACOAOR)
   H2 + O2 + Phenylacetyl-CoA => 1,2-Dihydroxy-1,2-dihydrophenylacetyl-CoA  (cytosol)

Respiration
1. Polyphosphate kinase (PPK2r)
   ATP + Diphosphate => ADP + Inorganic triphosphate  (cytosol)
   Genes: WP_082117001.1 or WP_082117031.1
2. Polyphosphate kinase (PPKr)
   ATP + Phosphate => ADP + Diphosphate  (cytosol)
   Genes: WP_082117001.1 or WP_082117031.1

Redox Metabolism
1. Peroxidase (multiple substrates) (PRDX), EC 1.11.1.7
   Hydrogen peroxide + Methanol => Formaldehyde + 2 H2O  (cytosol)
   Genes: WP_046859084.1

Nucleotides
1. Sulfate adenylyltransferase (SADT), EC 2.7.7.4
   ATP + H+ + Sulfate => Adenosine 5'-phosphosulfate + Diphosphate  (cytosol)
   Genes: WP_046858807.1

Glycine, serine and threonine metabolism
1. SER AL (SER_AL), EC 4.3.1.19
   L-Serine => H+ + Pyruvate + Ammonia  (cytosol)
   Genes: WP_046860202.1

Oxidoreduction of electron transfer metabolites
1. Succinyl-coA reductase (NADPH) (SSCOARy), EC 1.2.1.76
   H+ + NADPH + Succinyl-CoA <=> CoA + NADP+ + Succinic semialdehyde  (cytosol)
   Genes: WP_046858318.1

Aromatic Compound degradation
1. Succinyl:benzoate CoA transferase (SUCBZT1)
   4 H+ + Succinyl-CoA + Benzoate <=> Succinate + Benzoyl-CoA  (cytosol)
   Genes: WP_046858048.1
2. Succinyl:4-hydroxybenzoate CoA transferase (SUCBZT2)
   4-Hydroxybenzoate + Succinyl-CoA <=> Succinate + 4 hydroxybenoyl CoA  (cytosol)
   Genes: WP_046858048.1

SUCC transport
1. Succinate transport via ABC system (SUCCabc)
   ATP [cytosol] + H2O [cytosol] + Succinate [extracellular space] => ADP [cytosol] + H+ [cytosol] + Phosphate [cytosol] + Succinate [cytosol]
   Genes: WP_046860069.1

Phosphate and sulfur
1. Sulfite reductase  NADPH2 (SULR_1), EC 1.8.1.2
   4 H+ + 3 NADPH + Sulfite => 3 H2O + Hydrogen sulfide + 3 NADP+  (cytosol)

Sulfur Cysteine and methionine metabolism
1. Ferredoxin-sulfite reductase (SULR_syn), EC 1.8.7.1
   8 H+ + Sulfite + 6 Reduced ferredoxin => 3 H2O + Hydrogen sulfide + 6 Oxidized ferredoxin  (cytosol)

Lipopolysaccharide biosynthesis
1. DTDP-4-dehydrorhamnose reductase (TDPDRRr), EC 1.1.1.133
   DTDP-L-rhamnose + NADP+ <=> DTDP-4-dehydro-6-deoxy-L-mannose + H+ + NADPH  (cytosol)

Cofactor and Prosthetic Group Metabolism
1. Hydrogen peroxide reductase (thioredoxin) (THIORDXi), EC 1.11.1.16
   Hydrogen peroxide + Reduced thioredoxin => 2 H2O + Oxidized thioredoxin  (cytosol)
   Genes: (WP_029134562.1 and WP_046858618.1) or (WP_046858618.1 and WP_046859291.1)

ATP-driven transport
1. L-threonine transport via ABC system (THRabc)
   ATP [cytosol] + H2O [cytosol] + L-Threonine [extracellular space] => ADP [cytosol] + H+ [cytosol] + Phosphate [cytosol] + L-Threonine [cytosol]
   Genes: WP_046858374.1 and WP_046858375.1 and WP_046858382.1 and WP_046858385.1 and WP_046859598.1

Aminosugar metabolism
1. UDP-N-acetyl-D-glucosamine 2-epimerase (Hydrolysis) (UAG2EMA), EC 5.1.3.7
   H2O + UDP-N-acetyl-D-glucosamine => N-Acetyl-D-mannosamine + H+ + UDP  (cytosol)
   Genes: WP_046859768.1